Organism: Daucus carota
Source: MapMan bin assignment (PLAZA 5.0)

Component (1):
DCAR_023182

Component MSH3 (1):
DCAR_009363

Component MSH6 (1):
DCAR_018314

Component MSH7 (1):
DCAR_010445

MapMan bin: DNA damage response > mismatch repair (MMR) > MSH2-x mismatch repair heterodimer components
Identifier: 14.7.1
Parent bin: DNA damage response > mismatch repair (MMR)
Child terms with annotated genes: DNA damage response > mismatch repair (MMR) > MSH2-x mismatch repair heterodimer components > component MSH2 (1); DNA damage response > mismatch repair (MMR) > MSH2-x mismatch repair heterodimer components > component MSH3 (1); DNA damage response > mismatch repair (MMR) > MSH2-x mismatch repair heterodimer components > component MSH6 (1); DNA damage response > mismatch repair (MMR) > MSH2-x mismatch repair heterodimer components > component MSH7 (1)
